A KEGG organism pathway
Organism: Candidatus Blochmanniella camponoti (Prokaryotes > Bacteria > Enterobacteria > Blochmanniella)
Derived from the reference map by orthology, which does not show that the pathway is active here.

[Reaction sequence 1 (genes listed for only part of it)]
1) Malonyl-[acyl-carrier protein] => Malonyl-[acp] methyl ester. Reaction R09543. No gene is listed for this step.
2) Malonyl-[acp] methyl ester => 3-Ketoglutaryl-[acp] methyl ester. Malonyl-[acp] methyl ester + Malonyl-[acyl-carrier protein] <=> 3-Ketoglutaryl-[acp] methyl ester + CO2 + Acyl-carrier protein (R10115, EC 2.3.1.41). Catalysed by 3-oxoacyl-[acyl-carrier-protein] synthase I: fabB (M9394_00845).
3) 3-Ketoglutaryl-[acp] methyl ester => 3-Hydroxyglutaryl-[acp] methyl ester. 3-Ketoglutaryl-[acp] methyl ester + NADPH + H+ <=> 3-Hydroxyglutaryl-[acp] methyl ester + NADP+ (R10116, EC 1.1.1.100). Catalysed by 3-oxoacyl-[acyl-carrier protein] reductase: fabG (M9394_00350).
4) 3-Hydroxyglutaryl-[acp] methyl ester => Enoylglutaryl-[acp] methyl ester. 3-Hydroxyglutaryl-[acp] methyl ester <=> Enoylglutaryl-[acp] methyl ester + H2O (R10117, EC 4.2.1.59). Catalysed by 3-hydroxyacyl-[acyl-carrier-protein] dehydratase: fabZ (M9394_03030).
5) Enoylglutaryl-[acp] methyl ester => Glutaryl-[acp] methyl ester. Reaction R10118. No gene is listed for this step.
6) Glutaryl-[acp] methyl ester => 3-Ketopimeloyl-[acp] methyl ester. Glutaryl-[acp] methyl ester + Malonyl-[acyl-carrier protein] <=> 3-Ketopimeloyl-[acp] methyl ester + CO2 + Acyl-carrier protein (R10119, EC 2.3.1.41). Catalysed by 3-oxoacyl-[acyl-carrier-protein] synthase I: fabB.
7) 3-Ketopimeloyl-[acp] methyl ester => 3-Hydroxypimeloyl-[acp] methyl ester. 3-Ketopimeloyl-[acp] methyl ester + NADPH + H+ <=> 3-Hydroxypimeloyl-[acp] methyl ester + NADP+ (R10120, EC 1.1.1.100). Catalysed by 3-oxoacyl-[acyl-carrier protein] reductase: fabG.
8) 3-Hydroxypimeloyl-[acp] methyl ester => Enoylpimeloyl-[acp] methyl ester. 3-Hydroxypimeloyl-[acp] methyl ester <=> Enoylpimeloyl-[acp] methyl ester + H2O (R10121, EC 4.2.1.59). Catalysed by 3-hydroxyacyl-[acyl-carrier-protein] dehydratase: fabZ.
9) Enoylpimeloyl-[acp] methyl ester => Pimeloyl-[acyl-carrier protein] methyl ester. Reaction R10122. No gene is listed for this step.
10) Pimeloyl-[acyl-carrier protein] methyl ester => Pimeloyl-[acyl-carrier protein]. Reaction R09725. No gene is listed for this step.

[Further reactions]
- Biotin => Biotinyl-5'-AMP. ATP + Biotin <=> Diphosphate + Biotinyl-5'-AMP (R01074, EC 6.3.4.15). Catalysed by BirA family transcriptional regulator, biotin operon repressor / biotin---[acetyl-CoA-carboxylase] ligase: M9394_02535.
- Biotinyl-5'-AMP => Holo-[carboxylase]. Biotinyl-5'-AMP + Apo-[carboxylase] <=> AMP + Holo-[carboxylase] (R05145, EC 6.3.4.15). Catalysed by BirA family transcriptional regulator, biotin operon repressor / biotin---[acetyl-CoA-carboxylase] ligase: M9394_02535.

Name of this pathway: Biotin metabolism - Candidatus Blochmanniella camponoti
KEGG pathway bhb00780
Class: Metabolism > Metabolism of cofactors and vitamins
